Tetrahydrofolate interconversion in Ehrlichia muris AS145

Class: One-carbon metabolism. Proteins placed by automatic annotation (unreviewed entries).

Member: glycine hydroxymethyltransferase (EC 2.1.2.1); D-alanine 2-hydroxymethyltransferase (EC 2.1.2.7). Genes: glyA (EMUR_03630, V9R6L6)
  (6R)-5,10-methylene-5,6,7,8-tetrahydrofolate + glycine + H2O = (6S)-5,6,7,8-tetrahydrofolate + L-serine [RHEA:15481]
  (6R)-5,10-methylene-5,6,7,8-tetrahydrofolate + D-alanine + H2O = 2-methylserine + (6S)-5,6,7,8-tetrahydrofolate [RHEA:10064]
Member: methylenetetrahydrofolate dehydrogenase (NADP(+)) (EC 1.5.1.5); methenyltetrahydrofolate cyclohydrolase (EC 3.5.4.9). Genes: folD (EMUR_03570, V9R6K6)
  (6R)-5,10-methylene-5,6,7,8-tetrahydrofolate + NADP(+) = (6R)-5,10-methenyltetrahydrofolate + NADPH [RHEA:22812]
  (6R)-5,10-methenyltetrahydrofolate + H2O = (6R)-10-formyltetrahydrofolate + H(+) [RHEA:23700]
